ophthalmate biosynthesis

Organism: Zea mays NC358
Source: MaizeGDB_E2P2_NC358 E2P2 pathway table (computationally predicted pathway/genome database)

Steps:
1. L-glutamate + 2-oxobutanoate <=> (S)-2-aminobutanoate + 2-oxoglutarate (EC 2.6.1.-; RXN-20408)
   no enzyme is linked to this step in the database
2. L-glutamate + (S)-2-aminobutanoate + ATP => γ-L-glutamyl-(S)-2-aminobutanoate + ADP + phosphate + H+ (EC 6.3.2.2; RXN-20400)
   enzyme: glutamate--cysteine ligase, encoded by Zm00037ab207340, Zm00037ab238600, Zm00037ab269320, Zm00037ab359230
3. glycine + γ-L-glutamyl-(S)-2-aminobutanoate + ATP => ophthalmate + ADP + phosphate + H+ (EC 6.3.2.3; RXN-20401)
   enzyme: glutathione synthase, encoded by Zm00037ab115350, Zm00037ab115360, Zm00037ab115410, Zm00037ab115450, Zm00037ab115470, Zm00037ab115480, Zm00037ab115510, Zm00037ab115520, Zm00037ab115560, Zm00037ab126890, Zm00037ab138330, Zm00037ab261410, Zm00037ab398910

Genes (17): Zm00037ab207340, Zm00037ab238600, Zm00037ab269320, Zm00037ab359230, Zm00037ab115350, Zm00037ab115360, Zm00037ab115410, Zm00037ab115450, Zm00037ab115470, Zm00037ab115480, Zm00037ab115510, Zm00037ab115520, Zm00037ab115560, Zm00037ab126890, Zm00037ab138330, Zm00037ab261410, Zm00037ab398910

Identifier: PWY-8043
Synonyms: ophthalmic acid biosynthesis
Pathway class: Other Biosynthesis
Linked pathways: 2-oxobutanoate -> L-cystathionine + H2O => L-cysteine + 2-oxobutanoate + ammonium
Expected taxonomic range: Eukaryota; Cyanobacteriota
Expected taxonomic range: Eukaryota; Cyanobacteriota
References: PMID 16608839, 13572330, 13522597, 4772629, 5927446, 27827456, 637852, 6721150, 26713511, 29413907, 27426274, 29352090

Summary (from the reference record of this pathway):
Ophthalmate is a tripeptide analog of glutathione in which the L-cysteine group is replaced by (S)-2-aminobutanoate. It was first discovered during the study of peptides present in calf lens, and was named based on its presence in that tissue [PMID 13471529]. The exact structure was reported in 1958 [PMID 13522597]. The similarity in the structures of ophthalmate and glutathione prompted the suggestion that the two share the same biosynthetic pathway. Indeed, incubation of L-glutamate, (S)-2-aminobutanoate, and glycine in the presence of ATP and lens extract resulted in the biosynthesis of ophthalmate. The authors noted that this process consisted of two enzymatic reactions, and that at least one of the enzymes also participated in glutathione biosynthesis [PMID 13572330]. In a different study of the bovine lens, radioactivity from labeled L-glutamate was found in ophthalmate, supporting the proposed pathway [PMID 4772629]. While both glutathione and ophthalmate are produced by the enzymes, production of the former is usually much more significant. A study with rabbit lens found that the rate of glutathione formation under normal conditions was more than 40 fold higher than that of ophthalmate [PMID 5927446]. In addition to L-glutamate, the second input of the pathway is (S)-2-aminobutanoate. This compound has been shown to be produced from 2-oxobutanoate by a number of aminotransferases, such as aspartate aminotransferase 1 [PMID 27827456]. 2-oxobutanoate is produced by many enzymes, but the main source is belived to be EC 4.4.1.1, cystathionine γ-lyase, which is involved in L-cysteine production [PMID 27827456]. Later studies have shown that production of ophthalmate is not limited to the lens. Studies with mouse have shown synthesis taking place in the liver and the kidney [PMID 637852]. Ophthalmate was also detected in liver and brain of higher animals [PMID 6721150]. More recent work has shown that ophthalmate production is not limited to mammals. It was first discovered that both ophthalmate and norophthalmate form and accumulate in the model cyanobacterium Synechocystis sp. PCC 6803 that has been stressed by glucose [PMID 26713511]. It was later announced that both compounds are produced in all plants [PMID 29413907]. Since conjugation with glutathione is one of the main pathways for the detoxification of reactive metabolites in the liver, depletion of glutathione concentration is a sign of oxidative stress. However, glutathione concentration is difficult to measure directly due to its instability. As the first enzyme of the pathway, EC 6.3.2.2, glutamate—cysteine ligase, is inhibited by glutathione, ophthalmate production is expected to be reversibly correlated to glutathione concentration and thus the serum concentration of ophthalmate has been suggested as a sensitive indicator of hepatic glutathione depletion and oxidative stress [PMID 16608839]. Later work suggested that ophthalmate concentration on its own is not a reliable marker since additional information about the L-methionine status of the system is needed in order to relate it uniquely to the intracellular glutathione concentration. However, when ophthalmate concentration is measured simultaneously with 5-oxo-L-proline concentration, a direct inference of the glutathione concentration can be made [PMID 21888969, 23632663]. An Escherichia coli ΔyggS mutant, which accumulates large amounts of 2-oxobutanoate and (S)-2-aminobutanoate, has been found to produce large amounts of ophthalmate [PMID 27426274]. Further modifications, which included overexpressing gshA and gshB, modifying GshA to avoid inhibition by GSH, and eliminating the catabolic enzyme γ-glutamyltranspeptidase, which can catabolize ophthalmate, resulted in a strain that produces 277 μmol ophthalmate per liter in 24 h [PMID 29352090].
